7,8-dihydroneopterin triphosphate biosynthesis in Paenactinomyces guangxiensis

Class: Cofactor biosynthesis. Proteins placed by automatic annotation (unreviewed entries).

Sub-pathway: 7,8-dihydroneopterin triphosphate from GTP
Step 1 of 1: GTP cyclohydrolase I (EC 3.5.4.16). Genes: folE (H1191_15020, A0A7W1WT57)
  GTP + H2O = 7,8-dihydroneopterin 3'-triphosphate + formate + H(+) [RHEA:17473]
